Protoheme biosynthesis in Acinetobacter halotolerans

Class: Porphyrin-containing compound metabolism. Proteins placed by automatic annotation (unreviewed entries).

Sub-pathway: protoheme from protoporphyrin-IX
Step 1 of 1: protoporphyrin ferrochelatase (EC 4.98.1.1); coproporphyrin ferrochelatase (EC 4.99.1.9). Genes: hemH (EXE30_07845, A0A4Q6XG99)
  heme b + 2 H(+) = protoporphyrin IX + Fe(2+) [RHEA:22584]
  Fe-coproporphyrin III + 2 H(+) = coproporphyrin III + Fe(2+) [RHEA:49572]
